Pentose phosphate pathway in Micrococcus luteus trpE16
Subsystem of AGORA2 Micrococcus luteus trpE16, a genome-scale metabolic model of Micrococcus luteus trpE16, version 2.01. It holds 16 reactions and 12 genes.
Reactions are grouped by the subsystem they have in other AGORA2 strains.

reaction | equation | compartment | EC | gene rule | PMID
ARABI: arabinose isomerase | D-Arabinose <-> D-ribulose | cytoplasm | 5.3.1.3 | - | -
RBK_D: D-Ribulokinase | ATP + D-ribulose -> ADP + H+ + D-ribulose 5-phosphate(2-) | cytoplasm | 2.7.1.47 | - | -
RPE: Ribulose 5-Phosphate 3-Epimerase | D-ribulose 5-phosphate(2-) <-> D-xylulose 5-phosphate(2-) | cytoplasm | 5.1.3.1 | Micrococcus_luteus_trpE16__.RAST.CDS.1064 | -
TKT1: Transketolase | alpha-D-Ribose 5-phosphate + D-xylulose 5-phosphate(2-) <-> Glyceraldehyde 3-phosphate + Sedoheptulose 7-phosphate | cytoplasm | 2.2.1.1 | Micrococcus_luteus_trpE16__.RAST.CDS.1123 | -
DRPAr: 2-Deoxy-D-ribose-5-phosphate acetaldehyde-lyase | 2-deoxy-D-ribose 5-phosphate(2-) <-> Acetaldehyde + Glyceraldehyde 3-phosphate | cytoplasm | 4.1.2.4 | Micrococcus_luteus_trpE16__.RAST.CDS.552 | -
TALA: Transaldolase | Glyceraldehyde 3-phosphate + Sedoheptulose 7-phosphate <-> D-Erythrose 4-phosphate + D-Fructose 6-phosphate | cytoplasm | 2.2.1.2 | Micrococcus_luteus_trpE16__.RAST.CDS.1122 | -
FBA3: Sedoheptulose 1,7-bisphosphate D-glyceraldehyde-3-phosphate-lyase | Sedoheptulose 1,7-bisphosphate <-> Dihydroxyacetone phosphate + D-Erythrose 4-phosphate | cytoplasm | 4.1.2.13 | Micrococcus_luteus_trpE16__.RAST.CDS.203 or Micrococcus_luteus_trpE16__.RAST.CDS.1832 | -
TKT2: Transketolase | D-Erythrose 4-phosphate + D-xylulose 5-phosphate(2-) <-> D-Fructose 6-phosphate + Glyceraldehyde 3-phosphate | cytoplasm | 2.2.1.1 | Micrococcus_luteus_trpE16__.RAST.CDS.1123 | -
PFK_3: ATPSedoheptulose 7-phosphate 1-phosphotransferase | ATP + Sedoheptulose 7-phosphate -> ADP + H+ + Sedoheptulose 1,7-bisphosphate | cytoplasm | 2.7.1.11 | Micrococcus_luteus_trpE16__.RAST.CDS.1728 | -
RPI: Ribose-5-Phosphate Isomerase | alpha-D-Ribose 5-phosphate <-> D-ribulose 5-phosphate(2-) | cytoplasm | 5.3.1.6 | Micrococcus_luteus_trpE16__.RAST.CDS.967 | -
G6PBDH: beta-D-Glucose-6-phosphateNADP+ 1-oxoreductase | beta-D-glucose 6-phosphate + NADP+ <-> 6-phospho-D-glucono-1,5-lactone + H+ + NADPH | cytoplasm | 1.1.1.49 | Micrococcus_luteus_trpE16__.RAST.CDS.1778 or Micrococcus_luteus_trpE16__.RAST.CDS.1120 | -
G6PDH2: glucose 6-phosphate dehydrogenase | D-Glucose 6-phosphate + NADP+ -> 6-phospho-D-glucono-1,5-lactone + H+ + NADPH | cytoplasm | - | Micrococcus_luteus_trpE16__.RAST.CDS.1120 or Micrococcus_luteus_trpE16__.RAST.CDS.1778 | -
GND: Phosphogluconate Dehydrogenase | 6-Phospho-D-gluconate + NADP+ -> CO2 + NADPH + D-ribulose 5-phosphate(2-) | cytoplasm | 1.1.1.351, 1.1.1.44 | Micrococcus_luteus_trpE16__.RAST.CDS.932 | -
GND2: phosphogluconate dehydrogenase, NAD-dependent | 6-Phospho-D-gluconate + NAD+ -> CO2 + NADH + D-ribulose 5-phosphate(2-) | cytoplasm | - | Micrococcus_luteus_trpE16__.RAST.CDS.932 | -
PRPPS: Phosphoribosylpyrophosphate Synthetase | ATP + alpha-D-Ribose 5-phosphate <-> AMP + H+ + 5-Phospho-alpha-D-ribose 1-diphosphate | cytoplasm | 2.7.6.1 | Micrococcus_luteus_trpE16__.RAST.CDS.540 | -
XYLK: Xylulokinase | ATP + D-xylulose -> ADP + H+ + D-xylulose 5-phosphate(2-) | cytoplasm | 2.7.1.17 | - | -